L-histidine degradation into L-glutamate in Enhygromyxa salina

Class: Amino-acid degradation. Proteins placed by automatic annotation (unreviewed entries).

Sub-pathway: N-formimidoyl-L-glutamate from L-histidine
Step 1 of 3: histidine ammonia-lyase (EC 4.3.1.3). Genes: hutH_2 (ENSA5_34820, A0A2S9XW54)
  L-histidine = trans-urocanate + NH4(+) [RHEA:21232]
Step 2 of 3: urocanate hydratase (EC 4.2.1.49). Genes: hutU (ENSA5_43730, A0A2S9XK69)
  4-imidazolone-5-propanoate = trans-urocanate + H2O [RHEA:13101]
Step 3 of 3: imidazolonepropionase (EC 3.5.2.7). Genes: hutI_2 (ENSA5_43740, A0A2S9XK67)
  4-imidazolone-5-propanoate + H2O = N-formimidoyl-L-glutamate [RHEA:23660]
